AGORA2 Propionibacterium freudenreichii ERR2221306: Purine synthesis
Organism: Propionibacterium freudenreichii ERR2221306
11 reactions and 12 genes.
Reactions are grouped by the subsystem they have in other AGORA2 strains.

- N6-(1,2-Dicarboxyethyl)-AMP <-> AMP + Fumarate in the cytoplasm. adenylsuccinate lyase (EC 4.3.2.2), encoded by ERR2221306.contigs.RAST.CDS.722. Rhea 16856; KEGG R01083; MetaNetX MNXR95493.
- (S)-2-[5-Amino-1-(5-phospho-D-ribosyl)imidazole-4-carboxamido]succinate <-> 5-Amino-1-(5-Phospho-D-ribosyl)imidazole-4-carboxamide + Fumarate in the cytoplasm. adenylosuccinate lyase (EC 4.3.2.2), encoded by ERR2221306.contigs.RAST.CDS.722. MetaNetX MNXR95494.
- 10-Formyltetrahydrofolate + 5-Amino-1-(5-Phospho-D-ribosyl)imidazole-4-carboxamide <-> 5-Formamido-1-(5-phospho-D-ribosyl)imidazole-4-carboxamide + 5,6,7,8-Tetrahydrofolate in the cytoplasm. Phosphoribosylaminoimidazolecarboxamide Formyltransferase (EC 2.1.2.3), encoded by ERR2221306.contigs.RAST.CDS.1514 and ERR2221306.contigs.RAST.CDS.1514. Rhea 22195; KEGG R04560; MetaNetX MNXR95639.
- H2O + IMP <-> 5-Formamido-1-(5-phospho-D-ribosyl)imidazole-4-carboxamide in the cytoplasm. IMP Cyclohydrolase (EC 2.1.2.3, 3.5.4.10), encoded by ERR2221306.contigs.RAST.CDS.1514 and ERR2221306.contigs.RAST.CDS.1514. Rhea 18448; KEGG R01127; MetaNetX MNXR100783.
- L-glutamine + H2O + 5-Phospho-alpha-D-ribose 1-diphosphate -> L-glutamate + Diphosphate + 5-Phospho-beta-D-ribosylamine in the cytoplasm. Glutamine Phosphoribosyldiphosphate Amidotransferase (EC 2.4.2.14), encoded by ERR2221306.contigs.RAST.CDS.2200. Rhea 14908; KEGG R01072; MetaNetX MNXR100287.
- ATP + Glycine + 5-Phospho-beta-D-ribosylamine -> ADP + N1-(5-Phospho-D-ribosyl)glycinamide + H+ + phosphate in the cytoplasm. phosphoribosylglycinamide synthetase (EC 6.3.4.13), encoded by ERR2221306.contigs.RAST.CDS.721. MetaNetX MNXR69784.
- 10-Formyltetrahydrofolate + N1-(5-Phospho-D-ribosyl)glycinamide -> N2-Formyl-N1-(5-phospho-D-ribosyl)glycinamide + H+ + 5,6,7,8-Tetrahydrofolate in the cytoplasm. phosphoribosylglycinamide formyltransferase, irreversible (EC 2.1.2.2), encoded by ERR2221306.contigs.RAST.CDS.1512. MetaNetX MNXR2551.
- ATP + N2-Formyl-N1-(5-phospho-D-ribosyl)glycinamide + L-glutamine + H2O -> ADP + 2-(Formamido)-N1-(5-phospho-D-ribosyl)acetamidine + L-glutamate + H+ + phosphate in the cytoplasm. Phosphoribosylformylglycinamidine Synthase (EC 6.3.5.3), encoded by ERR2221306.contigs.RAST.CDS.2208 and ERR2221306.contigs.RAST.CDS.725 and ERR2221306.contigs.RAST.CDS.726. MetaNetX MNXR103165.
- ATP + 2-(Formamido)-N1-(5-phospho-D-ribosyl)acetamidine -> ADP + 5-amino-1-(5-phospho-D-ribosyl)imidazole + 2 H+ + phosphate in the cytoplasm. phosphoribosylaminoimidazole synthase (EC 6.3.3.1), encoded by ERR2221306.contigs.RAST.CDS.2199. MetaNetX MNXR103157.
- 5-amino-1-(5-phospho-D-ribosyl)imidazole + ATP + Bicarbonate -> 5-amino-1-(5-phospho-D-ribosyl)imidazole-4-carboxylate + ADP + H+ + phosphate in the cytoplasm. Phosphoribosylaminoimidazole carboxylase (EC 4.1.1.21), encoded by ERR2221306.contigs.RAST.CDS.1560 and ERR2221306.contigs.RAST.CDS.1559. MetaNetX MNXR79878.
- 5-amino-1-(5-phospho-D-ribosyl)imidazole-4-carboxylate + L-aspartate + ATP -> (S)-2-[5-Amino-1-(5-phospho-D-ribosyl)imidazole-4-carboxamido]succinate + ADP + H+ + phosphate in the cytoplasm. phosphoribosylaminoimidazolesuccinocarboxamide synthase (EC 6.3.2.6), encoded by ERR2221306.contigs.RAST.CDS.724. MetaNetX MNXR103158.

Genes: ERR2221306.contigs.RAST.CDS.722, ERR2221306.contigs.RAST.CDS.1514, ERR2221306.contigs.RAST.CDS.1560, ERR2221306.contigs.RAST.CDS.1559, ERR2221306.contigs.RAST.CDS.1512, ERR2221306.contigs.RAST.CDS.2200, ERR2221306.contigs.RAST.CDS.721, ERR2221306.contigs.RAST.CDS.2199, ERR2221306.contigs.RAST.CDS.724, ERR2221306.contigs.RAST.CDS.2208, ERR2221306.contigs.RAST.CDS.725, ERR2221306.contigs.RAST.CDS.726